DUMP biosynthesis in Glycomyces artemisiae

Class: Pyrimidine metabolism. Proteins placed by automatic annotation (unreviewed entries).

Sub-pathway: dUMP from dCTP
Step 1 of 1: dCTP deaminase (dUMP-forming) (EC 3.5.4.30). Genes: dcd (B0I28_102321, A0A2T0US04)
  dCTP + 2 H2O = dUMP + NH4(+) + diphosphate [RHEA:19205]

Sub-pathway: dUMP from dCTP (dUTP route)
Step 2 of 2: dUTP diphosphatase (EC 3.6.1.23). Genes: dut (B0I28_10688, A0A2T0UIH2)
  dUTP + H2O = dUMP + diphosphate + H(+) [RHEA:10248]
